L-lysine degradation via saccharopine pathway in Setophaga kirtlandii

Class: Amino-acid degradation. Proteins placed by automatic annotation (unreviewed entries).

Sub-pathway: glutaryl-CoA from L-lysine
Step 1 of 6: saccharopine dehydrogenase (NAD(+), L-glutamate-forming) (EC 1.5.1.9); saccharopine dehydrogenase (NADP(+), L-lysine-forming) (EC 1.5.1.8). Genes: Aass (SETKIR_R09271, A0A7L0Q9J5)
  L-saccharopine + NAD(+) + H2O = (S)-2-amino-6-oxohexanoate + L-glutamate + NADH + H(+) [RHEA:24520]
  L-saccharopine + NADP(+) + H2O = L-lysine + 2-oxoglutarate + NADPH + H(+) [RHEA:19373]

Not placed at a step:
Other members. Genes: Dlst (SETKIR_R04636, A0A7L0QYK1)
